MapMan bin: Vesicle trafficking > exocytic trafficking > Exocyst complex > component SEC8
Species: Lolium perenne
Database: MapMan bin assignment (PLAZA 5.0)
Identifier: 22.5.1.5
Parent bin: Vesicle trafficking > exocytic trafficking > Exocyst complex

Genes assigned to this bin (1):
- V3.Lp_chr7_0.1G6244
